Organism: Luteimonas salinisoli. Proteins placed by automatic annotation (unreviewed entries).

Sub-pathway: heme O from protoheme
Step 1 of 1: heme o synthase (EC 2.5.1.141). Genes: cyoE (H0E84_13065, A0A853JEN7)
  heme b + (2E,6E)-farnesyl diphosphate + H2O = Fe(II)-heme o + diphosphate [RHEA:28070]

Pathway: heme O biosynthesis (porphyrin-containing compound metabolism) in Luteimonas salinisoli.
